MapMan bin: Vesicle trafficking > post-Golgi trafficking > vesicle tethering > TRAPP-III-complex-specific components > component TRAPPC8/TRS85
Species: Vanilla planifolia
Database: MapMan bin assignment (PLAZA 5.0)
Identifier: 22.3.4.7.1
Parent bin: Vesicle trafficking > post-Golgi trafficking > vesicle tethering > TRAPP-III-complex-specific components

Genes assigned to this bin (1):
- HPP92_013952
